Organism: Psychrobacillus soli. Proteins placed by automatic annotation (unreviewed entries).

Sub-pathway: L-kynurenine from L-tryptophan
Step 1 of 2: tryptophan 2,3-dioxygenase (EC 1.13.11.11). Genes: kynA (FG383_14280, A0A544T0J7)
  L-tryptophan + O2 = N-formyl-L-kynurenine [RHEA:24536]
Step 2 of 2: arylformamidase (EC 3.5.1.9). Genes: kynB (FG383_14285, A0A544T0M6)
  N-formyl-L-kynurenine + H2O = L-kynurenine + formate + H(+) [RHEA:13009]

Pathway: L-tryptophan degradation via kynurenine pathway (amino-acid degradation) in Psychrobacillus soli.
